Pathway: Acarbose and validamycin biosynthesis - Limnobaculum zhutongyuii
KEGG pathway prag00525
Organism: Limnobaculum zhutongyuii (Prokaryotes > Bacteria > Enterobacteria > Limnobaculum)
The steps and any description are KEGG's general ones. This genome's genes are matched to them by orthology.
Class: Metabolism > Biosynthesis of other secondary metabolites

[Reactions]
- D-Glucose 1-phosphate => dTDP-glucose. dTTP + D-Glucose 1-phosphate <=> Diphosphate + dTDP-glucose (R02328, EC 2.7.7.24). Catalysed by glucose-1-phosphate thymidylyltransferase: rfbA (EKN56_00945).
- dTDP-glucose => dTDP-4-oxo-6-deoxy-D-glucose. dTDP-glucose <=> dTDP-4-oxo-6-deoxy-D-glucose + H2O (R06513, EC 4.2.1.46). Catalysed by dTDP-glucose 4,6-dehydratase: rffG (EKN56_00940).
